Organism: Homo sapiens
Evidence: text mining, prediction, high-throughput screens or automatic expansion of pathway diagrams; not curated as such by hand

Text-mined or predicted regulation:
- Transcription factors without a cited paper, each regulates transcription of [this gene product]: CEBPA, FOS, FOXA1, TFAP2C, ZNF263 [PAZAR, DoRothEA confidence D]; CTCF [HOCOMOCO, JASPAR, PAZAR, DoRothEA confidence C]; ESR1, ETS1 [ENCODE-proximal, PAZAR, DoRothEA confidence D]; FOXJ2, THAP11, ZNF197, ZNF766 [ReMap, DoRothEA confidence D]; SIX5, YY1 [ENCODE-proximal]

Intercellular roles and location: intracellular

Target: FEM1A
Identifier: Q9BSK4
Protein name: Protein fem-1 homolog A